FMN biosynthesis in Stenotrophomonas tumulicola

Class: Cofactor biosynthesis. Proteins placed by automatic annotation (unreviewed entries).

Sub-pathway: FMN from riboflavin (ATP route)
Step 1 of 1: riboflavin kinase (EC 2.7.1.26); FAD synthase (EC 2.7.7.2). Genes: H4O11_00015 (A0A7W3IGE6)
  riboflavin + ATP = FMN + ADP + H(+) [RHEA:14357]
  FMN + ATP + H(+) = FAD + diphosphate [RHEA:17237]
